Organism: Oryza brachyantha
Source: MapMan bin assignment (PLAZA 5.0)

Genes assigned to this bin (1):
- LOC102707524 (CCR4-NOT transcription complex subunit 1)

MapMan bin: RNA processing > RNA surveillance > mRNA deadenylation-dependent decay > mRNA deadenylation > CCR4-NOT complex > scaffold component NOT1
Identifier: 16.4.2.1.2.3
Parent bin: RNA processing > RNA surveillance > mRNA deadenylation-dependent decay > mRNA deadenylation > CCR4-NOT complex
